Organism: Syntrophobacter fumaroxidans MPOB. Proteins placed by automatic annotation (unreviewed entries).

Sub-pathway: cob(II)yrinate a,c-diamide from sirohydrochlorin (anaerobic route)
Step 6 of 10: cobalt-precorrin-5B (C(1))-methyltransferase (EC 2.1.1.195). Genes: cbiD (Sfum_2131, A0LK61)
  Co-precorrin-5B + S-adenosyl-L-methionine = Co-precorrin-6A + S-adenosyl-L-homocysteine [RHEA:26285]
Step 10 of 10: cobyrinate a,c-diamide synthase (glutamine-hydrolyzing) (EC 6.3.5.11). Genes: cbiA (Sfum_1740, A0LJ25), cbiA (Sfum_4044, A0LQK8)
  cob(II)yrinate + 2 L-glutamine + 2 ATP + 2 H2O = cob(II)yrinate a,c diamide + 2 L-glutamate + 2 ADP + 2 phosphate + 2 H(+) [RHEA:26289]

Sub-pathway: adenosylcobalamin from cob(II)yrinate a,c-diamide
Step 2 of 7: corrinoid adenosyltransferase (EC 2.5.1.17). Genes: Sfum_1039 (A0LH31)
  2 cob(II)yrinate a,c diamide + reduced [electron-transfer flavoprotein] + 2 ATP = 2 adenosylcob(III)yrinate a,c-diamide + 2 triphosphate + oxidized [electron-transfer flavoprotein] + 3 H(+) [RHEA:11528]
  2 cob(II)alamin + reduced [electron-transfer flavoprotein] + 2 ATP = 2 adenosylcob(III)alamin + 2 triphosphate + oxidized [electron-transfer flavoprotein] + 3 H(+) [RHEA:28671]
Step 2 of 7: corrinoid adenosyltransferase (EC 2.5.1.17). Genes: Sfum_1759 (A0LJ44), Sfum_2669 (A0LLP5)
  2 cob(II)alamin + reduced [electron-transfer flavoprotein] + 2 ATP = 2 adenosylcob(III)alamin + 2 triphosphate + oxidized [electron-transfer flavoprotein] + 3 H(+) [RHEA:28671]
  2 cob(II)yrinate a,c diamide + reduced [electron-transfer flavoprotein] + 2 ATP = 2 adenosylcob(III)yrinate a,c-diamide + 2 triphosphate + oxidized [electron-transfer flavoprotein] + 3 H(+) [RHEA:11528]
Step 5 of 7: adenosylcobinamide-phosphate guanylyltransferase (EC 2.7.7.62); adenosylcobinamide kinase (EC 2.7.1.156). Genes: Sfum_2608 (A0LLI4)
  adenosylcob(III)inamide phosphate + GTP + H(+) = adenosylcob(III)inamide-GDP + diphosphate [RHEA:22712]
  adenosylcob(III)inamide + ATP = adenosylcob(III)inamide phosphate + ADP + H(+) [RHEA:15769]
  adenosylcob(III)inamide + GTP = adenosylcob(III)inamide phosphate + GDP + H(+) [RHEA:15765]

Not placed at a step:
Member: threonine-phosphate decarboxylase (EC 4.1.1.81). Genes: Sfum_1737 (A0LJ22)
  O-phospho-L-threonine + H(+) = (R)-1-aminopropan-2-yl phosphate + CO2 [RHEA:11492]
Other members. Genes: cobD (Sfum_1738, A0LJ23), Sfum_2129 (A0LK59), Sfum_2130 (A0LK60), Sfum_2135 (A0LK65), Sfum_2136 (A0LK66)

Pathway: adenosylcobalamin biosynthesis (cofactor biosynthesis) in Syntrophobacter fumaroxidans MPOB.
